Tyrosine metabolism - Pseudomonas thivervalensis
KEGG pathway pthv00350
Organism: Pseudomonas thivervalensis (Prokaryotes > Bacteria > other Gammaproteobacteria > Pseudomonas)
The steps and any description are KEGG's general ones. This genome's genes are matched to them by orthology.
Only part of this genome's gene assignments is listed here.
Class: Metabolism > Amino acid metabolism

Reactions
  4-Maleylacetoacetate <=> 4-Fumarylacetoacetate (R03181, EC 5.2.1.2). Catalysed by maleylacetoacetate isomerase: maiA (CE140_22970).
  4-Fumarylacetoacetate => Acetoacetate + Fumarate. Acetoacetate + Fumarate <=> 4-Fumarylacetoacetate + H2O (R01364, EC 3.7.1.2). Catalysed by fumarylacetoacetase: fahA (CE140_22975).
  3,4-Dihydroxyphenylacetate <=> 2-Hydroxy-5-carboxymethylmuconate semialdehyde. 3,4-Dihydroxyphenylacetate + Oxygen <=> 2-Hydroxy-5-carboxymethylmuconate semialdehyde (R03303, EC 1.13.11.15). Catalysed by 3,4-dihydroxyphenylacetate 2,3-dioxygenase: hpaD (CE140_06080).
  2-Hydroxy-5-carboxymethylmuconate semialdehyde <=> 5-Carboxymethyl-2-hydroxymuconate. 2-Hydroxy-5-carboxymethylmuconate semialdehyde + NAD+ + H2O <=> 5-Carboxymethyl-2-hydroxymuconate + NADH + H+ (R04418, EC 1.2.1.60). Catalysed by 5-carboxymethyl-2-hydroxymuconic-semialdehyde dehydrogenase: hpaE (CE140_06075).
  2-Hydroxyhepta-2,4-dienedioate => 2,4-Dihydroxyhept-2-enedioate. 2-Hydroxyhepta-2,4-dienedioate + H2O <=> 2,4-Dihydroxyhept-2-enedioate (R06897, EC 4.2.1.-). Catalysed by 2-oxo-hept-3-ene-1,7-dioate hydratase: hpaH (CE140_06095).
  2-Oxohept-3-enedioate => 2,4-Dihydroxyhept-2-enedioate. 2-Oxohept-3-enedioate + H2O <=> 2,4-Dihydroxyhept-2-enedioate (R04132, EC 4.2.1.-). Catalysed by 2-oxo-hept-3-ene-1,7-dioate hydratase: hpaH.
